Organism: Oryza sativa ssp. indica
Source: MapMan bin assignment (PLAZA 5.0)

Genes assigned to this bin (9):
OsR498G0100481100.01, OsR498G0101367300.01, OsR498G0101862300.01, OsR498G0203416700.01, OsR498G0204338900.01, OsR498G0204985500.01, OsR498G0408888200.01, OsR498G0511448400.01, OsR498G1018899100.01

MapMan bin: Protein modification > phosphorylation > CK protein kinase superfamily > protein kinase (CKL)
Identifier: 18.4.4.1
Parent bin: Protein modification > phosphorylation > CK protein kinase superfamily
